Fatty acid beta-oxidation in Bacillus solimangrovi

Class: Lipid metabolism. Proteins placed by automatic annotation (unreviewed entries).

Member: 3-hydroxyacyl-CoA dehydrogenase (EC 1.1.1.35). Genes: BFG57_03125 (A0A1E5LDU7)
  a (3S)-3-hydroxyacyl-CoA + NAD(+) = a 3-oxoacyl-CoA + NADH + H(+) [RHEA:22432]
